# Amino acid metabolism > aspartate group amino acid biosynthesis > aspartate-derived amino acids > isoleucine > threonine reactive imine intermediate deaminase (RidA)

Organism: Marchantia polymorpha
Source: MapMan bin assignment (MapMan store resource 538)

Genes assigned to this bin (1):
- mapoly0108s0009

Identifier: 4.2.2.8.1
Parent bin: Amino acid metabolism > aspartate group amino acid biosynthesis > aspartate-derived amino acids > isoleucine
